Organism: Sisymbrium irio
Source: PlantRegMap
Method: promoter scan with the factor's binding motif, no further support

Genes with the motif in their promoter (240):
676783214, 676751928, 676703374, 676722390, 676779496, 676727540, 676716892, 676715698, 676737024, 676726158, 676762248, 676789004, 676727782, 676706498, 676703640, 676770446, 676776644, 676765022, 676773632, 676718034, 676740244, 676712120, 676784806, 676737026, 676762302,
676764804, 676743460, 676708010, 676772442, 676778022, 676747724, 676794680, 676713126, 676735018, 676719714, 676744348, 676755450, 676777566, 676698610, 676746284, 676766906, 676783380, 676776108, 676734566, 676753780, 676774694, 676748828, 676725618, 676762064, 676786926,
676782826, 676714560, 676794642, 676726378, 676724534, 676764806, 676729012, 676782386, 676793340, 676788362, 676721862, 676715148, 676778732, 676709172, 676734210, 676753546, 676791124, 676731618, 676779394, 676722974, 676757442, 676751426, 676765858, 676697866, 676737182,
676770136, 676711250, 676761272, 676743646, 676732894, 676702104, 676708136, 676761294, 676788354, 676730414, 676729756, 676741126, 676734318, 676737680, 676792292, 676771618, 676772334, 676722878, 676773574, 676716890, 676741728, 676786252, 676757718, 676730412, 676756876,
676718036, 676752538, 676760806, 676741234, 676725020, 676782722, 676735346, 676775840, 676742558, 676732394, 676724158, 676700436, 676757424, 676702046, 676733106, 676766672, 676710114, 676787464, 676702930, 676732728, 676719176, 676755936, 676722134, 676750152, 676747228,
676786950, 676758040, 676727406, 676758248, 676770280, 676790848, 676786714, 676755734, 676709254, 676758064, 676717022, 676727920, 676791470, 676742676, 676710416, 676757422, 676707408, 676760996, 676788288, 676733610, 676723778, 676714408, 676780570, 676772312, 676710016,
676787590, 676708232, 676764016, 676742058, 676792710, 676787606, 676718816, 676730076, 676734822, 676742144, 676720894, 676788352, 676794760, 676723702, 676748390, 676737236, 676697314, 676748426, 676726848, 676706728, 676790410, 676756928, 676759954, 676727064, 676752928,
676730980, 676749686, 676784084, 676706896, 676698048, 676697712, 676748428, 676713612, 676703702, 676766702, 676761226, 676746926, 676728110, 676771826, 676768294, 676770300, 676753812, 676757496, 676782762, 676756930, 676743160, 676706502, 676703606, 676793622, 676725026,
676769920, 676746564, 676775136, 676722598, 676785432, 676757350, 676784058, 676752970, 676785770, 676763062, 676757674, 676709820, 676773658, 676738442, 676753494, 676776882, 676699674, 676749570, 676778510, 676725876, 676777362, 676791956, 676769032, 676711334, 676729406,
676720998, 676709956, 676742074, 676729926, 676723046, 676750150, 676770240, 676726588, 676775396, 676726374, 676772508, 676725376, 676738626, 676782818, 676777694

Regulon: 676721130 targets
